A KEGG organism pathway
Organism: Cyclonatronum proteinivorum (Prokaryotes > Bacteria > Balneolota > Cyclonatronum)
The steps and any description are KEGG's general ones. This genome's genes are matched to them by orthology.

[Reactions]
* L-Aspartate => 4-Phospho-L-aspartate. ATP + L-Aspartate <=> ADP + 4-Phospho-L-aspartate (R00480, EC 2.7.2.4). Catalysed by aspartate kinase: CYPRO_0357; bifunctional aspartokinase / homoserine dehydrogenase 1: CYPRO_1958.
* Pyruvate + L-Aspartate 4-semialdehyde => (2S,4S)-4-Hydroxy-2,3,4,5-tetrahydrodipicolinate. L-Aspartate 4-semialdehyde + Pyruvate <=> (2S,4S)-4-Hydroxy-2,3,4,5-tetrahydrodipicolinate + H2O (R10147, EC 4.3.3.7). Catalysed by 4-hydroxy-tetrahydrodipicolinate synthase: CYPRO_0213.
* (2S,4S)-4-Hydroxy-2,3,4,5-tetrahydrodipicolinate => 2,3,4,5-Tetrahydrodipicolinate. 2,3,4,5-Tetrahydrodipicolinate + NAD+ + H2O <=> (2S,4S)-4-Hydroxy-2,3,4,5-tetrahydrodipicolinate + NADH + H+ (R04198, EC 1.17.1.8). Catalysed by 4-hydroxy-tetrahydrodipicolinate reductase: CYPRO_0356.
* (2S,4S)-4-Hydroxy-2,3,4,5-tetrahydrodipicolinate => 2,3,4,5-Tetrahydrodipicolinate. 2,3,4,5-Tetrahydrodipicolinate + NADP+ + H2O <=> (2S,4S)-4-Hydroxy-2,3,4,5-tetrahydrodipicolinate + NADPH + H+ (R04199, EC 1.17.1.8). Catalysed by 4-hydroxy-tetrahydrodipicolinate reductase: CYPRO_0356.

[Other genes on the map]
* CYPRO_1319: aspartate semialdehyde dehydrogenase [K00133; EC 1.2.1.11]

The pathway described above: Monobactam biosynthesis - Cyclonatronum proteinivorum
KEGG pathway cprv00261
Class: Metabolism > Biosynthesis of other secondary metabolites
